Organism: Methylobacterium aquaticum. Proteins placed by automatic annotation (unreviewed entries).

Sub-pathway: dTMP from thymine
Step 1 of 2: thymidine phosphorylase (EC 2.4.2.4); pyrimidine-nucleoside phosphorylase (EC 2.4.2.2). Genes: deoA (Maq22A_c25790, A0A0C6FRK0), deoA (VP06_26640, A0A0J6S5F0)
  thymidine + phosphate = 2-deoxy-alpha-D-ribose 1-phosphate + thymine [RHEA:16037]

Pathway: dTMP biosynthesis via salvage pathway (pyrimidine metabolism) in Methylobacterium aquaticum.
